1823756.4 (emmamglass/ProbioticsAndWomensHealth): Glyoxylate and dicarboxylate metabolism
Organism: Peptidiphaga gingivicola
12 reactions and 20 genes.
The model file names no subsystems; reactions are grouped by the subsystem or pathway that their identifiers have in BiGG, VMH, KEGG or MetaCyc, so a group may be only a fragment of its pathway.
Gene identifiers with a prefix, such as rez:AMJ99_CH04136, appear to be sequence matches in KEGG and can belong to other species.

1. Formyltetrahydrofolate Hydrolase, EC 3.5.1.10
   10-Formyltetrahydrofolate + H2O ⇌ Formate + H+ + Tetrahydrofolate  (cytosol)
   Genes: hal:VNG_1946G

2. Nad+ Oxidoreductase, EC 1.17.1.9, 1.2.1.2
   NAD + Formate → NADH + CO2  (cytosol)
   Genes: rez:AMJ99_CH04136 or malg:MALG_04755

3. Aminomethyltransferase, EC 1.4.4.2, 1.8.1.4, 2.1.2.10
   NAD + Glycine + Tetrahydrofolate ⇌ NADH + CO2 + NH3 + 5-10-Methylenetetrahydrofolate  (cytosol)
   Genes: flh:EJ997_02450 or actt:DDD63_07005 or mhd:Marky_0707 or flh:EJ997_02445 or halu:HUG12_19590 or flh:EJ997_02455

4. Hydroxypyruvate Aldose-Ketose-Isomerase, EC 5.3.1.22
   Hydroxypyruvate ⇌ Tartronate semialdehyde  (cytosol)
   Genes: gob:Gobs_2842

5. Glyoxylate Carboxy-Lyase (Dimerizing; Tartronate-Semialdehyde-Forming), EC 4.1.1.47
   2 Glyoxalate + H+ ⇌ Tartronate semialdehyde + CO2  (cytosol)
   Genes: rain:Rai3103_06485

6. (R)-Glycerate:NADP+ oxidoreductase, EC 1.1.1.60
   NADP + Glycerate ⇌ NADPH + H+ + Tartronate semialdehyde  (cytosol)
   Genes: actt:DDD63_00660

7. 2-Hydroxy-3-Oxopropionate Reductase, EC 1.1.1.60
   NAD + Glycerate ⇌ NADH + H+ + Tartronate semialdehyde  (cytosol)
   Genes: actt:DDD63_00660

8. Phosphoglycolate Phosphatase, Glyoxysomal, EC 3.1.3.18
   2-Phosphoglycolate + H2O → Phosphate + Glycolate  (cytosol)
   Genes: cter:A606_04300 or actt:DDD63_07145

9. (S)-2-Hydroxy-Acid Oxidase, EC 1.1.3.15
   O2 + Glycolate → Glyoxalate + H2O2  (cytosol)
   Genes: pbor:BSF38_04437 or ndv:NDEV_0683 or dal:Dalk_0233 or actt:DDD63_02605

10. 2-Keto-4-Hydroxyglutaric Aldolase, EC 4.1.3.16, 4.1.3.42
   4-Hydroxy-2-oxoglutarate ⇌ Pyruvate + Glyoxalate  (cytosol)
   Genes: celh:GXP71_13675

11. 3-Oxalomalate Glyoxylate-Lyase (Oxaloacetate-Forming), EC 4.1.3.13
   3-Oxalomalate ⇌ Oxaloacetate + Glyoxalate  (cytosol)

12. CAT, EC 1.11.1.21, 1.11.1.6
   2 H2O2 → 2 H2O + O2  (cytosol)
   Genes: rsa:RSal33209_0845

Genes: pbor:BSF38_04437, ndv:NDEV_0683, dal:Dalk_0233, actt:DDD63_02605, hal:VNG_1946G, gob:Gobs_2842, rez:AMJ99_CH04136, malg:MALG_04755, cter:A606_04300, actt:DDD63_07145, flh:EJ997_02450, actt:DDD63_07005, mhd:Marky_0707, flh:EJ997_02445, halu:HUG12_19590, flh:EJ997_02455, rain:Rai3103_06485, rsa:RSal33209_0845, celh:GXP71_13675, actt:DDD63_00660